Pathway: Glutathione metabolism - Mycoplasma leachii PG50
KEGG pathway mlc00480
Organism: Mycoplasma leachii PG50 (Prokaryotes > Bacteria > Mycoplasmatota > Mycoplasma)
Genes are placed on KEGG's reference pathway by orthology. The organism may not use every step.
Class: Metabolism > Metabolism of other amino acids

## Reactions
  Cys-Gly => Glycine + L-Cysteine. Cys-Gly + H2O <=> L-Cysteine + Glycine (R00899, EC 3.4.11.1). Catalysed by leucyl aminopeptidase: MSB_A0207, MSB_A0236.
  R-S-Cysteinylglycine => S-Substituted L-cysteine + Glycine. R-S-Cysteinylglycine + H2O <=> S-Substituted L-cysteine + Glycine (R04951, EC 3.4.11.1). Catalysed by leucyl aminopeptidase: MSB_A0207, MSB_A0236.
  NADP+ => NADPH. 6-Phospho-D-gluconate + NADP+ <=> D-Ribulose 5-phosphate + CO2 + NADPH + H+ (R01528, EC 1.1.1.44). Catalysed by 6-phosphogluconate dehydrogenase: gnd (MSB_A0473).
